Organism: Durio zibethinus
Source: MapMan bin assignment (PLAZA 5.0)

Genes assigned to this bin (5):
Duzib114G0365, Duzib128G1663, Duzib128G1792, Duzib093G1114, Duzib177G1136

MapMan bin: Solute transport > primary active transport > V-type ATPase complex > peripheral V1 subcomplex > subunit G
Identifier: 24.1.1.2.7
Parent bin: Solute transport > primary active transport > V-type ATPase complex > peripheral V1 subcomplex
